Leuconostoc mesenteroides subsp. suionicum strain LT-38 (Tjmoutinho/Lactobacillus): Alanine, aspartate and glutamate metabolism
Organism: Leuconostoc suionicum
10 reactions and 12 genes.
The model file names no subsystems; reactions are grouped by the subsystem or pathway that their identifiers have in BiGG, VMH, KEGG or MetaCyc, so a group may be only a fragment of its pathway.

1. Succinate-semialdehyde:NADP+ oxidoreductase (rxn00509_c), EC 1.2.1.16, 1.2.1.79
   H2O + NADP + 4-Oxobutanoate => NADPH + Succinate + 2 H+  (cytosol)
   Genes: 1511761_._4_._peg_._705

2. Succinate-semialdehyde:NAD+ oxidoreductase (rxn00508_c), EC 1.2.1.16, 1.2.1.24
   H2O + NAD + 4-Oxobutanoate => NADH + Succinate + 2 H+  (cytosol)
   Genes: 1511761_._4_._peg_._705

3. Carbon-dioxide:ammonia ligase (ADP-forming,carbamate-phosphorylating) (rxn00113_c), EC 6.3.4.16, 6.3.4.16-
   H2O + 2 ATP + CO2 + NH3 <=> 2 ADP + Phosphate + 3 H+ + Carbamoylphosphate  (cytosol)
   Genes: 1511761_._4_._peg_._736

4. L-Asparagine amidohydrolase (rxn00342_c), EC 3.5.1.1, 3.5.1.38
   H2O + L-Asparagine => NH3 + L-Aspartate  (cytosol)
   Genes: 1511761_._4_._peg_._1000

5. L-Aspartate:2-oxoglutarate aminotransferase (rxn00260_c), EC 2.6.1.1
   2-Oxoglutarate + L-Aspartate <=> L-Glutamate + Oxaloacetate  (cytosol)
   Genes: 1511761_._4_._peg_._1567 or 1511761_._4_._peg_._1827 or 1511761_._4_._peg_._69

6. L-Glutamate:ammonia ligase (ADP-forming) (rxn00187_c), EC 6.3.1.2
   ATP + NH3 + L-Glutamate => ADP + Phosphate + L-Glutamine + H+  (cytosol)
   Genes: 1511761_._4_._peg_._934

7. L-Glutamate:NADP+ oxidoreductase (transaminating) (rxn00085_c), EC 1.4.1.13
   NADP + 2 L-Glutamate <=> NADPH + 2-Oxoglutarate + L-Glutamine + H+  (cytosol)
   Genes: 1511761_._4_._peg_._1036 and 1511761_._4_._peg_._1037

8. L-Citrulline:L-aspartate ligase (AMP-forming) (rxn01434_c), EC 6.3.4.5
   ATP + L-Aspartate + Citrulline <=> PPi + AMP + 2 H+ + L-Argininosuccinate  (cytosol)
   Genes: 1511761_._4_._peg_._1649

9. 2-(Nomega-L-arginino)succinate arginine-lyase (fumarate-forming) (rxn00802_c), EC 4.3.2.1
   L-Argininosuccinate <=> L-Arginine + Fumarate  (cytosol)
   Genes: 1511761_._4_._peg_._1648

10. L-Aspartate ammonia-lyase (rxn00347_c), EC 3.5.1.38, 4.3.1.1
   L-Aspartate <=> NH3 + Fumarate  (cytosol)
   Genes: 1511761_._4_._peg_._382